# Ribosome - Pseudomonas fuscovaginae
KEGG pathway pfuv03010
Organism: Pseudomonas fuscovaginae (Prokaryotes > Bacteria > other Gammaproteobacteria > Pseudomonas)
Projected from a reference pathway through KEGG orthologs, so not all of it need apply to this organism.
Only part of this genome's gene assignments is listed here.
Class: Genetic Information Processing > Translation

Genes
  rplA (NLK61_16705): large subunit ribosomal protein L1 [K02863]
  rplJ (NLK61_16710): large subunit ribosomal protein L10 [K02864]
  rplK (NLK61_16700): large subunit ribosomal protein L11 [K02867]
  rplN (NLK61_16805): large subunit ribosomal protein L14 [K02874]
  rplO (NLK61_16850): large subunit ribosomal protein L15 [K02876]
  rplP (NLK61_16790): large subunit ribosomal protein L16 [K02878]
  rplQ (NLK61_16885): large subunit ribosomal protein L17 [K02879]
  rplR (NLK61_16835): large subunit ribosomal protein L18 [K02881]
  rplB (NLK61_16770): large subunit ribosomal protein L2 [K02886]
  rplT (NLK61_03080): large subunit ribosomal protein L20 [K02887]
  rplU (NLK61_09140): large subunit ribosomal protein L21 [K02888]
  rplV (NLK61_16780): large subunit ribosomal protein L22 [K02890]
  rplW (NLK61_16765): large subunit ribosomal protein L23 [K02892]
  rplX (NLK61_16810): large subunit ribosomal protein L24 [K02895]
  rpmA (NLK61_09135): large subunit ribosomal protein L27 [K02899]
  rpmB (NLK61_14130): large subunit ribosomal protein L28 [K02902]
  rpmC (NLK61_16795): large subunit ribosomal protein L29 [K02904]
  rplC (NLK61_16755): large subunit ribosomal protein L3 [K02906]
  rpmD (NLK61_16845): large subunit ribosomal protein L30 [K02907]
  rpmE (NLK61_11305): large subunit ribosomal protein L31 [K02909]
  rpmF (NLK61_05210): large subunit ribosomal protein L32 [K02911]
  rpmG (NLK61_14135): large subunit ribosomal protein L33 [K02913]
  rpmH (NLK61_13275): large subunit ribosomal protein L34 [K02914]
  rpmI (NLK61_03085): large subunit ribosomal protein L35 [K02916]
  rpmJ (NLK61_16860): large subunit ribosomal protein L36 [K02919]
  rplE (NLK61_16815): large subunit ribosomal protein L5 [K02931]
  rplL (NLK61_16715): large subunit ribosomal protein L7/L12 [K02935]
  rplI (NLK61_10630): large subunit ribosomal protein L9 [K02939]
  rpsA (NLK61_22515): small subunit ribosomal protein S1 [K02945]
  rpsK (NLK61_16870): small subunit ribosomal protein S11 [K02948]
  rpsL (NLK61_16730): small subunit ribosomal protein S12 [K02950]
  rpsM (NLK61_16865): small subunit ribosomal protein S13 [K02952]
  rpsN (NLK61_16820): small subunit ribosomal protein S14 [K02954]
  rpsO (NLK61_17540): small subunit ribosomal protein S15 [K02956]
  rpsP (NLK61_07710): small subunit ribosomal protein S16 [K02959]
  rpsQ (NLK61_16800): small subunit ribosomal protein S17 [K02961]
  rpsR (NLK61_10640): small subunit ribosomal protein S18 [K02963]
  rpsS (NLK61_16775): small subunit ribosomal protein S19 [K02965]
  rpsB (NLK61_07315): small subunit ribosomal protein S2 [K02967]
  rpsU (NLK61_16405): small subunit ribosomal protein S21 [K02970]
  rpsC (NLK61_16785): small subunit ribosomal protein S3 [K02982]
  rpsD (NLK61_16875): small subunit ribosomal protein S4 [K02986]
  rpsE (NLK61_16840): small subunit ribosomal protein S5 [K02988]
  rpsF (NLK61_10645): small subunit ribosomal protein S6 [K02990]
  rpsG (NLK61_16735): small subunit ribosomal protein S7 [K02992]
  rpsH (NLK61_16825): small subunit ribosomal protein S8 [K02994]
  rpsI (NLK61_08465): small subunit ribosomal protein S9 [K02996]
